Purine metabolism in Lachancea thermotolerans
Subsystem of Lachancea_thermotolerans (Yeast-Species-GEMs, models), a genome-scale metabolic model of Lachancea thermotolerans. It holds 76 reactions and 54 genes.

1. 3',5'-cyclic-nucleotide phosphodiesterase, EC 3.1.4.53
   3',5'-cyclic dAMP + H2O -> dAMP + H+  (cytoplasm)
   Genes: PDE2 [C5DFY9_LACTC]

2. 3',5'-cyclic-nucleotide phosphodiesterase, EC 3.1.4.53
   3',5'-cyclic IMP + H2O -> H+ + IMP  (cytoplasm)
   Genes: PDE2 [C5DFY9_LACTC]

3. 5'-nucleotidase (IMP), EC 3.1.3.99
   H2O + IMP -> inosine + phosphate  (cytoplasm)
   Genes: ISN1 [C5DLS3_LACTC]

4. inosine phosphorylase, EC 2.4.2.1
   inosine + phosphate <-> alpha-D-ribose 1-phosphate(2-) + hypoxanthine  (cytoplasm)
   Genes: PNP1 [C5E222_LACTC]

5. phosphopentomutase, EC 5.4.2.2, 5.4.2.7
   alpha-D-ribose 1-phosphate(2-) <-> ribose-5-phosphate  (cytoplasm)
   Genes: PGM1 [C5DGF0_LACTC] or PGM2 [YMR105C] or PRM15 [C5DDU5_LACTC]

6. phosphoribosylpyrophosphate synthetase, EC 2.7.6.1
   ATP + ribose-5-phosphate -> AMP + H+ + PRPP  (cytoplasm)
   Genes: (PRS1 [C5DFH0_LACTC] and PRS2 [YER099C]) or (PRS1 [C5DFH0_LACTC] and PRS3 [C5DGQ3_LACTC]) or (PRS1 [C5DFH0_LACTC] and PRS4 [C5DE68_LACTC]) or (PRS2 [YER099C] and PRS5 [C5DKQ1_LACTC]) or (PRS4 [C5DE68_LACTC] and PRS5 [C5DKQ1_LACTC])

7. adenine phosphoribosyltransferase, EC 2.4.2.7
   adenine + PRPP -> AMP + diphosphate  (cytoplasm)
   Genes: APT1 [C5DLY2_LACTC]

8. guanine phosphoribosyltransferase, EC 2.4.2.8
   guanine + PRPP -> diphosphate + GMP  (cytoplasm)
   Genes: HPT1 [C5DLR2_LACTC]

9. guanylate kinase, EC 2.7.4.8
   ATP + GMP -> ADP + GDP  (cytoplasm)
   Genes: GUK1 [C5DLZ8_LACTC]

10. guanylate kinase (GMP:dATP), EC 2.7.4.8
   dATP + GMP <-> dADP + GDP  (cytoplasm)
   Genes: GUK1 [C5DLZ8_LACTC]

11. nucleoside diphosphate kinase, EC 2.7.4.6
   ATP + dADP -> ADP + dATP  (cytoplasm)
   Genes: YNK1 [C5DCL3_LACTC]

12. hypoxanthine phosphoribosyltransferase (Hypoxanthine), EC 2.4.2.8
   hypoxanthine + PRPP -> diphosphate + IMP  (cytoplasm)
   Genes: HPT1 [C5DLR2_LACTC]

13. adenylosuccinate synthase, EC 6.3.4.4
   GTP + IMP + L-aspartate -> adenylo-succinate + GDP + 2 H+ + phosphate  (cytoplasm)
   Genes: ADE12 [PURA_LACTC]

14. adenylosuccinate lyase, EC 4.3.2.2
   adenylo-succinate <-> AMP + fumarate  (cytoplasm)
   Genes: ADE13 [C5DBK4_LACTC]

15. IMP dehydrogenase, EC 1.1.1.205
   H2O + IMP + NAD -> H+ + NADH + xanthosine-5-phosphate  (cytoplasm)
   Genes: IMD2 [YHR216W] or IMD3 [YLR432W] or IMD4 [C5DFK7_LACTC]

16. GMP synthase, EC 6.3.5.2
   ATP + H2O + L-glutamine + xanthosine-5-phosphate -> AMP + diphosphate + GMP + 2 H+ + L-glutamate  (cytoplasm)
   Genes: GUA1 [C5DF65_LACTC]

17. inosine monophosphate cyclohydrolase, EC 2.1.2.3, 3.5.4.10
   phosphoribosyl-formamido-carboxamide <-> H2O + IMP  (cytoplasm)
   Genes: ADE16 [YLR028C] or ADE17 [C5DI18_LACTC]

18. phosphoribosylpyrophosphate amidotransferase, EC 2.4.2.14
   H2O + L-glutamine + PRPP -> 5-phosphoribosylamine + diphosphate + L-glutamate  (cytoplasm)
   Genes: ADE4 [C5DD99_LACTC]

19. phosphoribosylglycinamidine synthetase, EC 6.3.3.1, 6.3.4.13
   5-phosphoribosylamine + ATP + L-glycine -> 5-phospho-ribosyl-glycineamide + ADP + H+ + phosphate  (cytoplasm)
   Genes: ADE5,7 [C5DLI3_LACTC]

20. glycinamide ribotide transformylase, EC 2.1.2.2
   10-formyl-THF + 5-phospho-ribosyl-glycineamide -> 5'-phosphoribosyl-N-formylglycineamide + H+ + THF  (cytoplasm)
   Genes: ADE8 [C5DLT0_LACTC]

21. 5'-phosphoribosylformyl glycinamidine synthetase, EC 6.3.5.3
   5'-phosphoribosyl-N-formylglycineamide + ATP + H2O + L-glutamine -> 5'-phosphoribosyl-N-formylglycineamidine + ADP + H+ + L-glutamate + phosphate  (cytoplasm)
   Genes: ADE6 [C5DF96_LACTC]

22. phopshoribosylaminoimidazole synthetase, EC 6.3.3.1, 6.3.4.13
   5'-phosphoribosyl-N-formylglycineamidine + ATP -> 5'-phosphoribosyl-5-aminoimidazole + ADP + 2 H+ + phosphate  (cytoplasm)
   Genes: ADE5,7 [C5DLI3_LACTC]

23. phosphoribosylaminoimidazole-carboxylase, EC 4.1.1.21
   5'-phosphoribosyl-5-aminoimidazole + ATP + CO2 + H2O -> ADP + H+ + phosphate + phosphoribosyl-carboxy-aminoimidazole  (cytoplasm)
   Genes: ADE2 [C5DJD4_LACTC]

24. phosphoribosyl amino imidazolesuccinocarbozamide synthetase, EC 6.3.2.6
   ATP + L-aspartate + phosphoribosyl-carboxy-aminoimidazole -> 5'-phosphoribosyl-4-(N-succinocarboxamide)-5-aminoimidazole + ADP + H+ + phosphate  (cytoplasm)
   Genes: ADE1 [C5DIY2_LACTC]

25. adenylosuccinate lyase (AICAR), EC 4.3.2.2
   5'-phosphoribosyl-4-(N-succinocarboxamide)-5-aminoimidazole -> AICAR + fumarate  (cytoplasm)
   Genes: ADE13 [C5DBK4_LACTC]

26. phosphoribosylaminoimidazolecarboxamide formyltransferase, EC 2.1.2.3, 3.5.4.10
   10-formyl-THF + AICAR <-> phosphoribosyl-formamido-carboxamide + THF  (cytoplasm)
   Genes: ADE16 [YLR028C] or ADE17 [C5DI18_LACTC]

27. guanosine phosphorylase, EC 2.4.2.1
   guanosine + phosphate <-> alpha-D-ribose 1-phosphate(2-) + guanine  (cytoplasm)
   Genes: PNP1 [C5E222_LACTC]

28. guanine deaminase, EC 3.5.4.3
   guanine + H+ + H2O -> 9H-xanthine + ammonium  (cytoplasm)
   Genes: GUD1 [YDL238C]

29. 3',5'-cyclic-nucleotide phosphodiesterase, EC 3.1.4.53
   3',5'-cyclic GMP + H2O -> GMP + H+  (cytoplasm)
   Genes: PDE2 [C5DFY9_LACTC]

30. 3',5'-cyclic-nucleotide phosphodiesterase, EC 3.1.4.53
   3',5'-cyclic CMP + H2O -> CMP + H+  (cytoplasm)
   Genes: PDE2 [C5DFY9_LACTC]

31. adenine deaminase, EC 3.5.4.2
   adenine + H+ + H2O -> ammonium + hypoxanthine  (cytoplasm)
   Genes: AAH1 [C5DCW0_LACTC]

32. adenosine deaminase, EC 3.5.4.2
   adenosine + H+ + H2O -> ammonium + inosine  (cytoplasm)
   Genes: AAH1 [C5DCW0_LACTC]

33. adenosine kinase, EC 2.7.1.20
   adenosine + ATP -> ADP + AMP + H+  (cytoplasm)
   Genes: ADO1 [C5DH49_LACTC]

34. adenosine monophosphate deaminase, EC 3.5.4.6
   AMP + H+ + H2O -> ammonium + IMP  (cytoplasm)
   Genes: AMD1 [C5DM05_LACTC]

35. adenylate cyclase, EC 4.6.1.1
   ATP -> 3',5'-cyclic AMP + diphosphate  (cytoplasm)
   Genes: CYR1 [C5DCI4_LACTC]

36. 3',5'-cyclic-nucleotide phosphodiesterase, EC 3.1.4.17, 3.1.4.53
   3',5'-cyclic AMP + H2O -> AMP + H+  (cytoplasm)
   Genes: PDE1 [C5DLG6_LACTC] or PDE2 [C5DFY9_LACTC]

37. adenylate kinase, EC 2.7.4.3
   AMP + ATP -> 2 ADP  (cytoplasm)
   Genes: FAP7 [C5E211_LACTC] or ADK1 [C5DI74_LACTC]

38. allantoinase, reaction, EC 3.5.2.5
   allantoin + H2O <-> allantoate + H+  (cytoplasm)
   Genes: DAL1 [C5DIX9_LACTC]

39. ATP adenylyltransferase, EC 2.7.7.5, 2.7.7.53
   ADP + ATP + H+ -> P(1),P(4)-bis(5'-adenosyl) tetraphosphate + phosphate  (cytoplasm)
   Genes: APA2 [C5DK05_LACTC]

40. ATP adenylyltransferase, EC 2.7.7.5, 2.7.7.53
   ADP + GTP + H+ -> P1-(5'-adenosyl),P4-(5'-guanosyl) tetraphosphate + phosphate  (cytoplasm)
   Genes: APA1 [YCL050C]

41. ATP adenylyltransferase, EC 2.7.7.5, 2.7.7.53
   GDP + GTP + H+ -> P(1),P(4)-bis(5'-guanosyl) tetraphosphate + phosphate  (cytoplasm)
   Genes: APA1 [YCL050C]

42. ATPase, cytosolic, EC 3.6.1.5, 3.6.3.6
   ATP [cytoplasm] + H2O [cytoplasm] -> ADP [cytoplasm] + H+ [extracellular] + phosphate [cytoplasm]
   Genes: YND1 [C5DJ36_LACTC]

43. deoxyadenosine deaminase, EC 3.5.4.2
   2'-deoxyadenosine + H+ + H2O -> 2'-deoxyinosine + ammonium  (cytoplasm)
   Genes: AAH1 [C5DCW0_LACTC]

44. deoxyguanylate kinase (dGMP:ATP), EC 2.7.4.8
   ATP + dGMP <-> ADP + dGDP  (cytoplasm)
   Genes: GUK1 [C5DLZ8_LACTC]

45. nucleoside diphosphate kinase, EC 2.7.4.6
   ATP + dGDP -> ADP + dGTP  (cytoplasm)
   Genes: YNK1 [C5DCL3_LACTC]

46. nucleoside diphosphatase, EC 3.6.1.5
   ADP + H2O -> AMP + H+ + phosphate  (cytoplasm)
   Genes: YND1 [C5DJ36_LACTC]

47. nucleoside diphosphatase, EC 3.6.1.5
   GDP + H2O -> GMP + H+ + phosphate  (cytoplasm)
   Genes: YND1 [C5DJ36_LACTC]

48. nucleoside diphosphatase, EC 3.6.1.5
   H2O + UDP -> H+ + phosphate + UMP  (cytoplasm)
   Genes: YND1 [C5DJ36_LACTC]

49. nucleoside diphosphate kinase, EC 2.7.4.6
   ATP + dTDP -> ADP + dTTP  (cytoplasm)
   Genes: YNK1 [C5DCL3_LACTC]

50. nucleoside diphosphate kinase, EC 2.7.4.6
   ATP + GDP -> ADP + GTP  (cytoplasm)
   Genes: YNK1 [C5DCL3_LACTC]

51. nucleoside diphosphate kinase, EC 2.7.4.6
   ATP + dIDP <-> ADP + dITP  (cytoplasm)
   Genes: YNK1 [C5DCL3_LACTC]

52. nucleoside diphosphate kinase, EC 2.7.4.6
   ATP + dUDP <-> ADP + dUTP  (cytoplasm)
   Genes: YNK1 [C5DCL3_LACTC]

53. nucleoside triphosphatase, EC 3.6.1.5
   GTP + H2O -> GDP + H+ + phosphate  (cytoplasm)
   Genes: FUN12 [C5DG14_LACTC] or DNM1 [C5DGL7_LACTC] or YND1 [C5DJ36_LACTC]

54. nucleoside-diphosphate kinase (ATP:UDP), EC 2.7.4.6
   ATP + UDP -> ADP + UTP  (cytoplasm)
   Genes: YNK1 [C5DCL3_LACTC]

55. nucleoside triphosphatase, EC 3.6.1.5
   H2O + UTP -> H+ + phosphate + UDP  (cytoplasm)
   Genes: YND1 [C5DJ36_LACTC]

56. phosphoglucomutase, EC 5.4.2.2
   D-glucose 6-phosphate <-> D-glucose 1-phosphate  (cytoplasm)
   Genes: PGM2 [YMR105C] or PGM1 [C5DGF0_LACTC]

57. purine-nucleoside phosphorylase, EC 2.4.2.1, 2.4.2.28, 3.2.2.3
   nicotinamide ribose + phosphate -> alpha-D-ribose 1-phosphate(2-) + H+ + nicotinamide  (cytoplasm)
   Genes: URH1 [C5DLR5_LACTC] and MEU1 [C5DCI5_LACTC] and PNP1 [C5E222_LACTC]

58. guanosine phosphorylase, EC 2.4.2.1
   guanosine + phosphate <-> alpha-D-ribose 1-phosphate(2-) + guanine  (mitochondrion)
   Genes: PNP1 [C5E222_LACTC]

59. pyruvate kinase, EC 2.7.1.40
   ADP + H+ + phosphoenolpyruvate -> ATP + pyruvate  (cytoplasm)
   Genes: CDC19 [YAL038W] or PYK2 [C5DG09_LACTC]

60. ribonucleotide reductase, EC 1.17.4.1
   ADP + TRX1 -> dADP + H2O + TRX1 disulphide  (cytoplasm)
   Genes: RNR1 [C5DEU8_LACTC] or RNR3 [YIL066C] or RNR2 [C5DCL1_LACTC]

61. ribonucleotide reductase, EC 1.17.4.1
   ADP + TRX1 -> dADP + H2O + TRX1 disulphide  (nucleus)
   Genes: RNR1 [C5DEU8_LACTC] or RNR3 [YIL066C] or RNR2 [C5DCL1_LACTC]

62. ribonucleotide reductase, EC 1.17.4.1
   CDP + TRX1 -> dCDP + H2O + TRX1 disulphide  (nucleus)
   Genes: RNR1 [C5DEU8_LACTC] or RNR3 [YIL066C] or RNR2 [C5DCL1_LACTC]

63. ribonucleotide reductase, EC 1.17.4.1
   GDP + TRX1 -> dGDP + H2O + TRX1 disulphide  (cytoplasm)
   Genes: RNR1 [C5DEU8_LACTC] or RNR3 [YIL066C] or RNR2 [C5DCL1_LACTC]

64. ribonucleotide reductase, EC 1.17.4.1
   GDP + TRX1 -> dGDP + H2O + TRX1 disulphide  (nucleus)
   Genes: RNR1 [C5DEU8_LACTC] or RNR3 [YIL066C] or RNR2 [C5DCL1_LACTC]

65. sulfate adenylyltransferase, EC 2.7.7.4
   ATP + H+ + sulphate -> 5'-adenylyl sulfate + diphosphate  (cytoplasm)
   Genes: MET3 [C5DCC5_LACTC]

66. adenylyl-sulfate kinase, EC 2.7.1.25
   5'-adenylyl sulfate + ATP -> 3'-phospho-5'-adenylyl sulfate + ADP + H+  (cytoplasm)
   Genes: MET14 [C5DGL6_LACTC]

67. sulfate adenylyltransferase (ADP), EC 2.7.7.5, 2.7.7.53
   ADP + H+ + sulphate -> 5'-adenylyl sulfate + phosphate  (cytoplasm)
   Genes: APA1 [YCL050C]

68. ureidoglycolate hydrolase, EC 4.3.2.3
   2 H+ + H2O + ureidoglycolic acid -> 2 ammonium + CO2 + glyoxylate  (cytoplasm)
   Genes: DAL3 [C5DIM9_LACTC] or C5DBE1_LACTC

69. nucleoside diphosphatase, EC 3.6.1.5
   CDP + H2O -> CMP + H+ + phosphate  (cytoplasm)
   Genes: YND1 [C5DJ36_LACTC]

70. nucleoside diphosphatase, EC 3.6.1.5
   H2O + IDP -> H+ + IMP + phosphate  (cytoplasm)
   Genes: YND1 [C5DJ36_LACTC]

71. nucleoside diphosphate kinase, EC 2.7.4.6
   ATP + CDP -> ADP + CTP  (cytoplasm)
   Genes: YNK1 [C5DCL3_LACTC]

72. nucleoside triphosphatase, EC 3.6.1.5
   CTP + H2O -> CDP + H+ + phosphate  (cytoplasm)
   Genes: YND1 [C5DJ36_LACTC]

73. ribonucleotide reductase, EC 1.17.4.1
   CDP + TRX1 -> dCDP + H2O + TRX1 disulphide  (cytoplasm)
   Genes: RNR1 [C5DEU8_LACTC] or RNR3 [YIL066C] or RNR2 [C5DCL1_LACTC]

74. nucleoside diphosphate kinase, EC 2.7.4.6
   ATP + dCDP -> ADP + dCTP  (cytoplasm)
   Genes: YNK1 [C5DCL3_LACTC]

75. nucleoside diphosphate kinase, EC 2.7.4.6
   ATP + IDP -> ADP + ITP  (cytoplasm)
   Genes: YNK1 [C5DCL3_LACTC]

76. nucleoside triphosphatase, EC 3.6.1.5
   H2O + ITP -> H+ + IDP + phosphate  (cytoplasm)
   Genes: YND1 [C5DJ36_LACTC]